Photosynthesis > photophosphorylation > photosystem II > assembly > stabilizing factor (Psb33)
Secale cereale, MapMan bin assignment (PLAZA 5.0)

Identifier: 1.1.1.3.13
Parent bin: Photosynthesis > photophosphorylation > photosystem II > assembly

Genes assigned to this bin (2):
- GWHGASIY018807
- GWHGASIY018817
